Protein homeostasis > protein quality control > Hsp90 chaperone system > co-chaperone of Hsp90/Hsp70 activity *(HOP1/2/3)
Solanum tuberosum, MapMan bin assignment (Mercator4 v7, UniTato)

Identifier: 19.1.6.9
Parent bin: Protein homeostasis > protein quality control > Hsp90 chaperone system

Genes assigned to this bin (3):
- Soltu.DM.08G000410
- Soltu.DM.08G000500
- Soltu.DM.08G025460
